One subsystem of HepG2 (ecModels, cell_lines), a genome-scale metabolic model of Homo sapiens: 14 reactions and 18 genes.

1. HMR_7128, EC 2.7.7.4
   ATP + selenate → adenylylselenate + PPi  (cytosol)
   Genes: PAPSS1

2. HMR_7129, EC 2.7.1.25
   adenylylselenate + ATP → 3-phosphoadenylylselenate + ADP  (cytosol)
   Genes: PAPSS1

3. HMR_7130
   3-phosphoadenylylselenate + NADPH → H+ + NADP+ + PAP + selenite  (cytosol)

4. HMR_7131, EC 1.8.1.9
   5 H+ + 3 NADPH + selenite ⇌ 3 H2O + 3 NADP+ + selenide  (cytosol)
   Genes: TXNRD2 or TXNRD3 or TXNRD1

5. HMR_7133, EC 4.4.1.16
   alanine + pyridoxal-phosphate + selenide ⇌ pyridoxine-phosphate + selenocysteine  (cytosol)
   Genes: SCLY

6. HMR_7134, EC 4.4.1.1
   H2O + selenocystathionine ⇌ 2-oxobutyrate + NH3 + selenocysteine  (cytosol)
   Genes: CTH

7. HMR_7137, EC 4.4.1.1
   H2O + selenomethionine ⇌ 2-oxobutyrate + methaneselenol + NH3  (cytosol)
   Genes: CTH

8. HMR_7140, EC 2.1.1.9
   SAH + se-methyl-L-selenocysteine ⇌ SAM + selenocysteine  (cytosol)

9. HMR_7135, EC 4.2.1.22
   H2O + selenocystathionine → selenohomocysteine + serine  (cytosol)
   Genes: CBS

10. HMR_7136, EC 3.3.1.1
   H2O + se-adenosyl-L-selenohomocysteine ⇌ adenosine + selenohomocysteine  (cytosol)
   Genes: AHCY or AHCYL2 or AHCYL1

11. HMR_7138, EC 1.14.13.8
   H+ + NADPH + O2 + selenomethionine → H2O + NADP+ + selenomethionine-se-oxide  (cytosol)
   Genes: FMO5

12. HMR_7139, EC 2.5.1.6
   ATP + H+ + H2O + selenomethionine ⇌ Pi + PPi + se-adenosylselenomethionine  (cytosol)
   Genes: MAT2B or MAT1A or MAT2A

13. HMR_7141, EC 4.4.1.16
   H2O + se-methyl-L-selenocysteine → methaneselenol + NH3 + pyruvate  (cytosol)
   Genes: SCLY

14. HMR_8640, EC 2.1.1.37
   DNA + se-adenosylselenomethionine → DNA-5-methylcytosine + H+ + se-adenosyl-L-selenohomocysteine  (nucleus)
   Genes: DNMT3B or TRDMT1 or DNMT3A or DNMT1

Subsystem: Other amino acid